Organism: Bradyrhizobium hipponense. Proteins placed by automatic annotation (unreviewed entries).

Sub-pathway: XMP from xanthine
Step 1 of 1: xanthine phosphoribosyltransferase (EC 2.4.2.22); hypoxanthine phosphoribosyltransferase (EC 2.4.2.8). Genes: gpt (FXV83_25860, A0A5S4YJM7)
  XMP + diphosphate = xanthine + 5-phospho-alpha-D-ribose 1-diphosphate [RHEA:10800]
  GMP + diphosphate = guanine + 5-phospho-alpha-D-ribose 1-diphosphate [RHEA:25424]
  IMP + diphosphate = hypoxanthine + 5-phospho-alpha-D-ribose 1-diphosphate [RHEA:17973]

Pathway: XMP biosynthesis via salvage pathway (purine metabolism) in Bradyrhizobium hipponense.
